DNA replication in Candida albicans SC5314

Class: Genetic information processing. Proteins placed by automatic annotation (unreviewed entries).

Member: ribonucleoside-diphosphate reductase (EC 1.17.4.1). Genes: RNR1 (CAALFM_C203160CA, Q5A0N3), RNR3 (CAALFM_CR05570CA, A0A1D8PT08)
  a 2'-deoxyribonucleoside 5'-diphosphate + [thioredoxin]-disulfide + H2O = a ribonucleoside 5'-diphosphate + [thioredoxin]-dithiol [RHEA:23252]
